Sulfur metabolism in Paraburkholderia caballeronis TNe 841
Subsystem of EMBL GEMs Paraburkholderia caballeronis TNe 841, a genome-scale metabolic model of Paraburkholderia caballeronis TNe 841. It holds 4 reactions and 5 genes.
The model file names no subsystems; reactions are grouped by the subsystem or pathway that their identifiers have in BiGG, VMH, KEGG or MetaCyc, so a group may be only a fragment of its pathway.

1. Adenosine 5'-phosphosulfate reductase;, EC 1.8.4.10
   Adenosine 5'-phosphosulfate + Reduced thioredoxin → AMP + 2 H+ + Sulfite + Oxidized thioredoxin  (cytosol)
   Genes: WP_090545877.1

2. Sulfite reductase (NADPH2), EC 1.8.1.2
   5 H+ + 3 NADPH + Sulfite → 3 H2O + Hydrogen sulfide + 3 NADP+  (cytosol)
   Genes: WP_090545881.1 and WP_090551825.1

3. FMNH2 dependent monooxygenase
   Reduced FMN + O2 + Taurine → Aminoacetaldehyde + FMN + H+ + H2O + Sulfite  (cytosol)
   Genes: WP_090544626.1

4. Aminoacetaldehyde oxidation
   Aminoacetaldehyde + H2O + NAD+ → Glycine + 2 H+ + NADH  (cytosol)
   Genes: WP_090541361.1